L-kynurenine degradation in Nonomuraea zeae

Class: Amino-acid degradation. Proteins placed by automatic annotation (unreviewed entries).

Sub-pathway: L-alanine and anthranilate from L-kynurenine
Step 1 of 1: kynureninase (EC 3.7.1.3). Genes: kynU (ETD85_07355, A0A5S4GXA3)
  L-kynurenine + H2O = anthranilate + L-alanine + H(+) [RHEA:16813]
  3-hydroxy-L-kynurenine + H2O = 3-hydroxyanthranilate + L-alanine + H(+) [RHEA:25143]
Step 1 of 1: kynureninase (EC 3.7.1.3). Genes: kynU (ETD85_08540, A0A5S4GWL5)
  3-hydroxy-L-kynurenine + H2O = 3-hydroxyanthranilate + L-alanine + H(+) [RHEA:25143]
  L-kynurenine + H2O = anthranilate + L-alanine + H(+) [RHEA:16813]
